Cysteine and methionine metabolism - Caenorhabditis elegans (nematode)
KEGG pathway cel00270
Organism: Caenorhabditis elegans (nematode) (Eukaryotes > Animals > other Ecdysozoa > Nematodes)
Projected from a reference pathway through KEGG orthologs, so not all of it need apply to this organism.
Class: Metabolism > Amino acid metabolism

Cysteine and methionine are sulfur-containing amino acids. Cysteine is synthesized from serine through different pathways in different organism groups. In bacteria and plants, cysteine is converted from serine (via acetylserine) by transfer of hydrogen sulfide. In animals, methionine-derived homocysteine is used as sulfur source and its condensation product with serine (cystathionine) is converted to cysteine. Cysteine is metabolized to pyruvate in multiple routes. Methionine is an essential amino acid, which animals cannot synthesize. In bacteria and plants, methionine is synthesized from aspartate. S-Adenosylmethionine (SAM), synthesized from methionine and ATP, is a methyl group donor in many important transfer reactions including DNA methylation for regulation of gene expression. SAM may also be used to regenerate methionine in the methionine salvage pathway.

[Methionine salvage pathway (module M00034, complete in this genome)]
1. L-Methionine => S-Adenosyl-L-methionine. Orthophosphate + Diphosphate + S-Adenosyl-L-methionine <=> ATP + L-Methionine + H2O (R00177, EC 2.5.1.6). Catalysed by S-adenosylmethionine synthetase: sams-3 (CELE_C06E7.1), sams-4 (CELE_C06E7.3), sams-1 (CELE_C49F5.1), sams-5 (CELE_T13A10.11).
2. S-Adenosyl-L-methionine => S-Adenosylmethioninamine. S-Adenosyl-L-methionine + H+ <=> S-Adenosylmethioninamine + CO2 (R00178, EC 4.1.1.50). Catalysed by S-adenosylmethionine decarboxylase: smd-1 (CELE_F47G4.7).
3. S-Adenosylmethioninamine => 5'-Methylthioadenosine. S-Adenosylmethioninamine + Putrescine <=> 5'-Methylthioadenosine + Spermidine (R01920, EC 2.5.1.16). Catalysed by spermidine synthase: spds-1 (CELE_Y46G5A.19).
4. 5'-Methylthioadenosine => 5-Methylthio-D-ribose. Reaction R01401. No gene is listed for this step.
5. 5-Methylthio-D-ribose => S-Methyl-5-thio-D-ribose 1-phosphate. Reaction R04143. No gene is listed for this step.
- Alternative to steps 4-5: 5'-Methylthioadenosine => S-Methyl-5-thio-D-ribose 1-phosphate. 5'-Methylthioadenosine + Orthophosphate <=> Adenine + S-Methyl-5-thio-D-ribose 1-phosphate (R01402, EC 2.4.2.28). Catalysed by 5'-methylthioadenosine phosphorylase: B0228.7 (CELE_B0228.7).
6. S-Methyl-5-thio-D-ribose 1-phosphate <=> S-Methyl-5-thio-D-ribulose 1-phosphate (R04420, EC 5.3.1.23). Catalysed by methylthioribose-1-phosphate isomerase: C01G10.9 (CELE_C01G10.9).
7. S-Methyl-5-thio-D-ribulose 1-phosphate => 2,3-Diketo-5-methylthiopentyl-1-phosphate. S-Methyl-5-thio-D-ribulose 1-phosphate <=> 2,3-Diketo-5-methylthiopentyl-1-phosphate + H2O (R07392, EC 4.2.1.109). Catalysed by methylthioribulose-1-phosphate dehydratase: ZC373.5 (CELE_ZC373.5).
8. 2,3-Diketo-5-methylthiopentyl-1-phosphate => 2-Hydroxy-3-keto-5-methylthiopentenyl-1-phosphate. Reaction R07393. No gene is listed for this step.
9. 2-Hydroxy-3-keto-5-methylthiopentenyl-1-phosphate => 1,2-Dihydroxy-5-(methylthio)pent-1-en-3-one. Reaction R07394. No gene is listed for this step.
- Alternative to steps 8-9: 2,3-Diketo-5-methylthiopentyl-1-phosphate => 1,2-Dihydroxy-5-(methylthio)pent-1-en-3-one. 2,3-Diketo-5-methylthiopentyl-1-phosphate + H2O <=> 1,2-Dihydroxy-5-(methylthio)pent-1-en-3-one + Orthophosphate (R07395, EC 3.1.3.77). Catalysed by enolase-phosphatase E1: F58H1.3 (CELE_F58H1.3).
10. 1,2-Dihydroxy-5-(methylthio)pent-1-en-3-one => 4-Methylthio-2-oxobutanoic acid. 1,2-Dihydroxy-5-(methylthio)pent-1-en-3-one + Oxygen <=> 4-Methylthio-2-oxobutanoic acid + Formate (R07364, EC 1.13.11.54). Catalysed by 1,2-dihydroxy-3-keto-5-methylthiopentene dioxygenase: F42F12.4 (CELE_F42F12.4), K07E1.1 (CELE_K07E1.1), T01D1.4 (CELE_T01D1.4).
11. 4-Methylthio-2-oxobutanoic acid => L-Methionine. 4-Methylthio-2-oxobutanoic acid + L-Glutamate <=> L-Methionine + 2-Oxoglutarate (R07396, EC 2.6.1.5). Catalysed by tyrosine aminotransferase: tatn-1 (CELE_F42D1.2).

[Cysteine biosynthesis, homocysteine + serine => cysteine (module M00338, complete in this genome)]
1. L-Serine + L-Homocysteine => L-Cystathionine. L-Serine + L-Homocysteine <=> L-Cystathionine + H2O (R01290, EC 4.2.1.22). Catalysed by cystathionine beta-synthase: cbs-2 (CELE_F54A3.4), cbs-1 (CELE_ZC373.1).
2. L-Cystathionine <=> L-Cysteine. L-Cystathionine + H2O <=> L-Cysteine + Ammonia + 2-Oxobutanoate (R01001, EC 4.4.1.1). Catalysed by cystathionine gamma-lyase: cth-1 (CELE_F22B8.6), cth-2 (CELE_ZK1127.10).

[Further reactions]
- L-Cystathionine => L-Homocysteine. L-Cystathionine + H2O <=> L-Homocysteine + Ammonia + Pyruvate (R01286, EC 4.4.1.13). Catalysed by kynurenine---oxoglutarate transaminase / cysteine-S-conjugate beta-lyase / glutamine---phenylpyruvate transaminase: nkat-1 (CELE_F28H6.3), nkat-3 (CELE_R03A10.4).
- L-Homocysteine => L-Methionine. 5-Methyltetrahydrofolate + L-Homocysteine <=> Tetrahydrofolate + L-Methionine (R00946, EC 2.1.1.13). Catalysed by 5-methyltetrahydrofolate--homocysteine methyltransferase: metr-1 (CELE_R03D7.1).
- S-Adenosyl-L-homocysteine => L-Homocysteine. S-Adenosyl-L-homocysteine + H2O <=> Adenosine + L-Homocysteine (R00192, EC 3.13.2.1). Catalysed by adenosylhomocysteinase: ahcy-1 (CELE_K02F2.2).
- O-Acetyl-L-serine + Hydrogen sulfide => L-Cysteine. O-Acetyl-L-serine + Hydrogen sulfide <=> L-Cysteine + Acetate (R00897, EC 2.5.1.47). Catalysed by cysteine synthase: cysl-1 (CELE_C17G1.7), cysl-4 (CELE_F59A7.9), cysl-2 (CELE_K10H10.2), cysl-3 (CELE_R08E5.2).
- 1,2-Dihydroxy-5-(methylthio)pent-1-en-3-one => 3-(Methylthio)propanoate. 1,2-Dihydroxy-5-(methylthio)pent-1-en-3-one + Oxygen <=> 3-(Methylthio)propanoate + Formate + CO (R07363, EC 1.13.11.53). Catalysed by 1,2-dihydroxy-3-keto-5-methylthiopentene dioxygenase: F42F12.4, K07E1.1, T01D1.4.
- L-Homocysteine => L-Methionine. S-Methyl-L-methionine + L-Homocysteine <=> 2 L-Methionine (R11063, EC 2.1.1.10). Catalysed by homocysteine S-methyltransferase: T13G4.4 (CELE_T13G4.4).
- 2-Oxobutanoate <=> (S)-2-Aminobutanoate. (S)-2-Aminobutanoate + 2-Oxoglutarate <=> 2-Oxobutanoate + L-Glutamate (R10991, EC 2.6.1.42). Catalysed by branched-chain amino acid aminotransferase: bcat-1 (CELE_K02A4.1), Y44A6D.5 (CELE_Y44A6D.5).
- (S)-2-Aminobutanoate => gamma-L-Glutamyl-L-2-aminobutyrate. ATP + L-Glutamate + (S)-2-Aminobutanoate <=> ADP + Orthophosphate + gamma-L-Glutamyl-L-2-aminobutyrate (R10993, EC 6.3.2.2). Catalysed by glutamate---cysteine ligase catalytic subunit: gcs-1 (CELE_F37B12.2); glutamate---cysteine ligase regulatory subunit: E01A2.1 (CELE_E01A2.1).
- gamma-L-Glutamyl-L-2-aminobutyrate => Ophthalmate. ATP + gamma-L-Glutamyl-L-2-aminobutyrate + Glycine <=> ADP + Orthophosphate + Ophthalmate (R10994, EC 6.3.2.3). Catalysed by glutathione synthase: gss-1 (CELE_M176.2).
- 2-Oxobutanoate <=> (S)-2-Aminobutanoate. L-Alanine + 2-Oxobutanoate <=> Pyruvate + (S)-2-Aminobutanoate (R10992, EC 2.6.1.44). Catalysed by alanine-glyoxylate transaminase / (R)-3-amino-2-methylpropionate-pyruvate transaminase: T09B4.8 (CELE_T09B4.8).
- L-Cysteine <=> Pyruvate. L-Cysteine + H2O <=> Hydrogen sulfide + Pyruvate + Ammonia (R00782, EC 4.4.1.1, 4.4.1.13). Catalysed by kynurenine---oxoglutarate transaminase / cysteine-S-conjugate beta-lyase / glutamine---phenylpyruvate transaminase: nkat-1, nkat-3; cystathionine gamma-lyase: cth-1, cth-2.
- L-Cysteine => 3-Sulfino-L-alanine. L-Cysteine + Oxygen <=> 3-Sulfino-L-alanine (R00893, EC 1.13.11.20). Catalysed by cysteine dioxygenase: cdo-1 (CELE_F56F10.3).
- 3-Sulfino-L-alanine => 3-Sulfinylpyruvate. 3-Sulfino-L-alanine + 2-Oxoglutarate <=> 3-Sulfinylpyruvate + L-Glutamate (R02619, EC 2.6.1.1). Catalysed by aspartate aminotransferase, cytoplasmic: got-1.2 (CELE_T01C8.5); aspartate aminotransferase, mitochondrial: got-2.2 (CELE_C14F11.1), got-2.1 (CELE_C44E4.3).
- Mercaptopyruvate => 3-Mercaptolactate. 3-Mercaptolactate + NAD+ <=> Mercaptopyruvate + NADH + H+ (R03104, EC 1.1.1.27). Catalysed by L-lactate dehydrogenase: ldh-1 (CELE_F13D12.2).
- Mercaptopyruvate => Pyruvate. Mercaptopyruvate + Thioredoxin <=> Hydrogen sulfide + Pyruvate + Thioredoxin disulfide (R03105, EC 2.8.1.2). Catalysed by thiosulfate/3-mercaptopyruvate sulfurtransferase: mpst-1 (CELE_D2023.5), mpst-4 (CELE_F11G11.9), mpst-2 (CELE_H12D21.4).
- L-Cysteine <=> Mercaptopyruvate. L-Cysteine + 2-Oxoglutarate <=> Mercaptopyruvate + Glutamate (R00896, EC 2.6.1.1). Catalysed by aspartate aminotransferase, cytoplasmic: got-1.2; aspartate aminotransferase, mitochondrial: got-2.2, got-2.1.
- L-Cysteate <=> 3-Sulfopyruvate. L-Cysteate + 2-Oxoglutarate <=> 3-Sulfopyruvate + L-Glutamate (R02433, EC 2.6.1.1). Catalysed by aspartate aminotransferase, cytoplasmic: got-1.2; aspartate aminotransferase, mitochondrial: got-2.2, got-2.1.
- L-Cystine => Thiocysteine. L-Cystine + H2O <=> Pyruvate + Ammonia + Thiocysteine (R02408, EC 4.4.1.1, 4.4.1.13). Catalysed by kynurenine---oxoglutarate transaminase / cysteine-S-conjugate beta-lyase / glutamine---phenylpyruvate transaminase: nkat-1, nkat-3; cystathionine gamma-lyase: cth-1, cth-2.
- O-Phospho-L-serine <=> 3-Phosphonooxypyruvate. O-Phospho-L-serine + 2-Oxoglutarate <=> 3-Phosphonooxypyruvate + L-Glutamate (R04173, EC 2.6.1.52). Catalysed by phosphoserine aminotransferase: F26H9.5 (CELE_F26H9.5).
- 3-Phosphonooxypyruvate <=> 3-Phospho-D-glycerate. 3-Phospho-D-glycerate + NAD+ <=> 3-Phosphonooxypyruvate + NADH + H+ (R01513, EC 1.1.1.95). Catalysed by D-3-phosphoglycerate dehydrogenase / 2-oxoglutarate reductase: phdh-1 (CELE_C31C9.2).
- O-Phospho-L-serine => L-Cysteine. O-Phospho-L-serine + Hydrogen sulfide <=> L-Cysteine + Orthophosphate (R07274, EC 2.5.1.47). Catalysed by cysteine synthase: cysl-1, cysl-4, cysl-2, cysl-3.
- (2R)-3-Sulfolactate <=> 3-Sulfopyruvate. (2R)-3-Sulfolactate + NAD+ <=> 3-Sulfopyruvate + NADH + H+ (R07136, EC 1.1.1.37). Catalysed by malate dehydrogenase: mdh-1 (CELE_F46E10.10); malate dehydrogenase: mdh-2 (CELE_F20H11.3).

[Compounds on the reference map, across all species]
S-Adenosyl-L-methionine; S-Adenosyl-L-homocysteine; Pyruvate; L-Alanine; L-Aspartate; Glutathione; Sulfate; L-Serine; L-Methionine; Sulfite; L-Cysteine; 2-Oxobutanoate; L-Homocysteine; 5'-Methylthioadenosine; 3-Phospho-D-glycerate; L-Homoserine; Hydrogen sulfide; Methanethiol; L-Aspartate 4-semialdehyde; L-Cystine; L-Cysteate; 3-Sulfino-L-alanine; D-Cysteine; Mercaptopyruvate; O-Acetyl-L-serine; O-Phospho-L-serine; O-Acetyl-L-homoserine; O-Phospho-L-homoserine; O-Succinyl-L-homoserine; S-Adenosylmethioninamine; 4-Methylthio-2-oxobutanoic acid; 1-Aminocyclopropane-1-carboxylate; L-Homocystine; Thiocysteine; Dehydroalanine; L-Cystathionine; (S)-2-Aminobutanoate; L-Methionine S-oxide; 4-Phospho-L-aspartate; 5-Methylthio-D-ribose; N-Formylmethionine; 3-Phosphonooxypyruvate; S-Inosyl-L-homocysteine; S-Ribosyl-L-homocysteine; S-Methyl-5-thio-D-ribose 1-phosphate; S-Methyl-5-thio-D-ribulose 1-phosphate; Nicotianamine; Aminoacyl-L-methionine; S-Glutathionyl-L-cysteine; 3-Sulfinylpyruvate; 3-Sulfopyruvate; 3-Mercaptolactate; S-Sulfo-L-cysteine; Ethylene; 3-(Methylthio)propanoate; Sulfur dioxide; 1-Deoxy-D-xylulose 5-phosphate; HSO3-; (S)-3-Sulfolactate; (2R)-3-Sulfolactate; 1,2-Dihydroxy-5-(methylthio)pent-1-en-3-one; 2,3-Diketo-5-methylthiopentyl-1-phosphate; 2-Hydroxy-3-keto-5-methylthiopentenyl-1-phosphate; N-Acyl-L-homoserine lactone; 5'-S-Methyl-5'-thioinosine; gamma-L-Glutamyl-L-2-aminobutyrate; Ophthalmate; S-Methyl-1-thio-D-xylulose 5-phosphate

[Modules complete in this genome]
- Methionine salvage pathway (M00034)
- Cysteine biosynthesis, homocysteine + serine => cysteine (M00338)

[Related pathways]
- Glycolysis / Gluconeogenesis; Alanine, aspartate and glutamate metabolism; Glycine, serine and threonine metabolism; Valine, leucine and isoleucine biosynthesis; Taurine and hypotaurine metabolism; Glutathione metabolism; Pyruvate metabolism; Propanoate metabolism; Pantothenate and CoA biosynthesis; Terpenoid backbone biosynthesis; Sulfur metabolism

[References]
- Sekowska A et al. Bacterial variations on the methionine salvage pathway. BMC Microbiol 4:9 (2004) doi:10.1186/1471-2180-4-9
- Ashida H et al. A functional link between RuBisCO-like protein of Bacillus and photosynthetic RuBisCO. Science 302:286-90 (2003) doi:10.1126/science.1086997
- Sekowska A and Danchin A. The methionine salvage pathway in Bacillus subtilis. BMC Microbiol 2:8 (2002) doi:10.1186/1471-2180-2-8
- Berger BJ et al. Methionine regeneration and aminotransferases in Bacillus subtilis, Bacillus cereus, and Bacillus anthracis. J Bacteriol 185:2418-31 (2003) doi:10.1128/JB.185.8.2418-2431.2003
- Goyer A et al. Functional characterization of a methionine gamma-lyase in Arabidopsis and its implication in an alternative to the reverse trans-sulfuration pathway. Plant Cell Physiol 48:232-42 (2007) doi:10.1093/pcp/pcl055
- Rebeille F et al. Methionine catabolism in Arabidopsis cells is initiated by a gamma-cleavage process and leads to S-methylcysteine and isoleucine syntheses. Proc Natl Acad Sci U S A 103:15687-92 (2006) doi:10.1073/pnas.0606195103
- Pirkov I et al. A complete inventory of all enzymes in the eukaryotic methionine salvage pathway. FEBS J 275:4111-20 (2008) doi:10.1111/j.1742-4658.2008.06552.x
- Ashida H et al. Enzymatic characterization of 5-methylthioribulose-1-phosphate dehydratase of the methionine salvage pathway in Bacillus subtilis. Biosci Biotechnol Biochem 72:959-67 (2008) doi:10.1271/bbb.70651
- Kitabatake M et al. Cysteine biosynthesis pathway in the archaeon Methanosarcina barkeri encoded by acquired bacterial genes? J Bacteriol 182:143-5 (2000) doi:10.1128/JB.182.1.143-145.2000
- Mino K and Ishikawa K. Characterization of a novel thermostable O-acetylserine sulfhydrylase from Aeropyrum pernix K1. J Bacteriol 185:2277-84 (2003) doi:10.1128/JB.185.7.2277-2284.2003
- Tanabe S. Development of assay methods for endogenous inorganic sulfur compounds and sulfurtransferases and evaluation of the physiological functions of bound sulfur. Yakugaku Zasshi 128:881-900 (2008) doi:10.1248/yakushi.128.881
- Nishizuka Y et al. [Cellular Functions and Metabolic Maps] (In Japanese) Tokyo Kagaku Dojin (1997)
- Gutierrez JA et al. Transition state analogs of 5'-methylthioadenosine nucleosidase disrupt quorum sensing. Nat Chem Biol 5:251-7 (2009) doi:10.1038/nchembio.153
